UDP-alpha-D-xylose biosynthesis in Aurantiacibacter xanthus

Class: Nucleotide-sugar biosynthesis. Proteins placed by automatic annotation (unreviewed entries).

Other members. Genes: D2V17_15610 (A0A3A1P2J7)
